Carbon fixation in photosynthetic organisms - Bacillus haikouensis
KEGG pathway bhai00710
Organism: Bacillus haikouensis (Prokaryotes > Bacteria > Bacilli > Bacillus)
Genes are placed on KEGG's reference pathway by orthology. The organism may not use every step.
Class: Metabolism > Energy metabolism

## Reductive pentose phosphate cycle (Calvin cycle) (module M00165, partly present)
1. CO2 + D-Ribulose 1,5-bisphosphate => 3-Phospho-D-glycerate. Reaction R00024. No gene is listed for this step.
2. 3-Phospho-D-glycerate => 3-Phospho-D-glyceroyl phosphate. ATP + 3-Phospho-D-glycerate <=> ADP + 3-Phospho-D-glyceroyl phosphate (R01512, EC 2.7.2.3). Catalysed by phosphoglycerate kinase: KJK41_18840.
3. 3-Phospho-D-glyceroyl phosphate => D-Glyceraldehyde 3-phosphate. D-Glyceraldehyde 3-phosphate + Orthophosphate + NAD+ <=> 3-Phospho-D-glyceroyl phosphate + NADH + H+ (R01061, EC 1.2.1.12, 1.2.1.59). Catalysed by glyceraldehyde 3-phosphate dehydrogenase (phosphorylating): gap (KJK41_18845); glyceraldehyde-3-phosphate dehydrogenase (NAD(P)+) (phosphorylating): KJK41_16695. Alternatively: D-Glyceraldehyde 3-phosphate + Orthophosphate + NADP+ <=> 3-Phospho-D-glyceroyl phosphate + NADPH + H+ (R01063, EC 1.2.1.59). Catalysed by glyceraldehyde-3-phosphate dehydrogenase (NAD(P)+) (phosphorylating): KJK41_16695.
4. D-Glyceraldehyde 3-phosphate <=> Glycerone phosphate (R01015, EC 5.3.1.1). Catalysed by triosephosphate isomerase (TIM): tpiA (KJK41_18835).
5. D-Glyceraldehyde 3-phosphate + Glycerone phosphate => D-Fructose 1,6-bisphosphate. D-Fructose 1,6-bisphosphate <=> Glycerone phosphate + D-Glyceraldehyde 3-phosphate (R01068, EC 4.1.2.13). Catalysed by fructose-bisphosphate aldolase, class I: KJK41_03865; fructose-bisphosphate aldolase, class II: KJK41_20935.
6. D-Fructose 1,6-bisphosphate => D-Fructose 6-phosphate. D-Fructose 1,6-bisphosphate + H2O <=> D-Fructose 6-phosphate + Orthophosphate (R00762, EC 3.1.3.11). Catalysed by fructose-1,6-bisphosphatase II: glpX (KJK41_20920).
7. D-Fructose 6-phosphate + D-Glyceraldehyde 3-phosphate <=> D-Erythrose 4-phosphate + D-Xylulose 5-phosphate (R01067, EC 2.2.1.1). Catalysed by transketolase: tkt (KJK41_09950).
8. D-Erythrose 4-phosphate + Glycerone phosphate => Sedoheptulose 1,7-bisphosphate. Sedoheptulose 1,7-bisphosphate <=> Glycerone phosphate + D-Erythrose 4-phosphate (R01829, EC 4.1.2.13). Catalysed by fructose-bisphosphate aldolase, class I: KJK41_03865; fructose-bisphosphate aldolase, class II: KJK41_20935.
9. From the product of step 7: D-Erythrose 4-phosphate + D-Fructose 6-phosphate => Sedoheptulose 7-phosphate + D-Glyceraldehyde 3-phosphate. Sedoheptulose 7-phosphate + D-Glyceraldehyde 3-phosphate <=> D-Erythrose 4-phosphate + D-Fructose 6-phosphate (R08575, EC 2.2.1.2). Catalysed by transaldolase: fsa (KJK41_20930).
10. From the product of step 8: Sedoheptulose 1,7-bisphosphate => Sedoheptulose 7-phosphate. Reaction R01845. No gene is listed for this step.
11. Sedoheptulose 7-phosphate + D-Glyceraldehyde 3-phosphate <=> D-Ribose 5-phosphate + D-Xylulose 5-phosphate (R01641, EC 2.2.1.1). Catalysed by transketolase: tkt.
12. D-Ribose 5-phosphate <=> D-Ribulose 5-phosphate (R01056, EC 5.3.1.6). Catalysed by ribose 5-phosphate isomerase B: rpiB (KJK41_20855).
13. From the product of step 11: D-Xylulose 5-phosphate => D-Ribulose 5-phosphate. D-Ribulose 5-phosphate <=> D-Xylulose 5-phosphate (R01529, EC 5.1.3.1). Catalysed by ribulose-phosphate 3-epimerase: KJK41_09000.
14. D-Ribulose 5-phosphate => D-Ribulose 1,5-bisphosphate. Reaction R01523. No gene is listed for this step.

## Further reactions
* Oxaloacetate => (S)-Malate. (S)-Malate + NAD+ <=> Oxaloacetate + NADH + H+ (R00342, EC 1.1.1.37). Catalysed by malate dehydrogenase: mdh (KJK41_16745).
* Oxaloacetate => Phosphoenolpyruvate. ATP + Oxaloacetate <=> ADP + Phosphoenolpyruvate + CO2 (R00341, EC 4.1.1.49). Catalysed by phosphoenolpyruvate carboxykinase (ATP): pckA (KJK41_17320).
